L-valine degradation in Helobdella robusta

Class: Amino-acid degradation. Proteins placed by automatic annotation (unreviewed entries).

Member: 3-hydroxyisobutyrate dehydrogenase (EC 1.1.1.31). Genes: 20197555 (T1ELV5)
  3-hydroxy-2-methylpropanoate + NAD(+) = 2-methyl-3-oxopropanoate + NADH + H(+) [RHEA:17681]
Member: 3-hydroxyisobutyryl-CoA hydrolase (EC 3.1.2.4). Genes: 20213896 (T1FYJ8)
  3-hydroxy-2-methylpropanoyl-CoA + H2O = 3-hydroxy-2-methylpropanoate + CoA + H(+) [RHEA:20888]
